# Aminobenzoate degradation - Kordia sp. SMS9
KEGG pathway kos00627
Organism: Kordia sp. SMS9 (Prokaryotes > Bacteria > Bacteroidota > Kordia)
The steps and any description are KEGG's general ones. This genome's genes are matched to them by orthology.
Class: Metabolism > Xenobiotics biodegradation and metabolism

## Reactions
  Benzonitrile => Benzoate. Benzonitrile + 2 H2O <=> Benzoate + Ammonia (R05591, EC 3.5.5.1). Catalysed by nitrilase: nitA (KORDIASMS9_00587).
  Benzamide => Benzoate. Benzamide + H2O <=> Benzoate + Ammonia (R05590, EC 3.5.1.4). Catalysed by amidase: amiD (KORDIASMS9_02449).
